A KEGG organism pathway
Organism: Paraburkholderia ginsengisoli (Prokaryotes > Bacteria > Betaproteobacteria > Paraburkholderia)
Derived from the reference map by orthology, which does not show that the pathway is active here.

Reactions
- Daidzin => Daidzein. Daidzin + H2O <=> Daidzein + beta-D-Glucose (R13051, EC 3.2.1.21). Catalysed by beta-glucosidase: I6I06_24800; beta-glucosidase: I6I06_19825.
- Genistin => Genistein. Genistin + H2O <=> Genistein + beta-D-Glucose (R13052, EC 3.2.1.21). Catalysed by beta-glucosidase: I6I06_24800; beta-glucosidase: I6I06_19825.
- Isoquercitrin => Quercetin. Isoquercitrin + H2O <=> Quercetin + beta-D-Glucose (R13065, EC 3.2.1.21). Catalysed by beta-glucosidase: I6I06_24800; beta-glucosidase: I6I06_19825.
- Naringenin 7-O-beta-D-glucoside => Naringenin. Naringenin 7-O-beta-D-glucoside + H2O <=> Naringenin + beta-D-Glucose (R13081, EC 3.2.1.21). Catalysed by beta-glucosidase: I6I06_24800; beta-glucosidase: I6I06_19825.

This pathway is Degradation of flavonoids - Paraburkholderia ginsengisoli.
KEGG pathway pgis00946
Class: Metabolism > Biosynthesis of other secondary metabolites
